# HCRT
Organism: Homo sapiens
Modification: phosphorylation
Evidence: text mining, prediction, high-throughput screens or automatic expansion of pathway diagrams; not curated as such by hand; the effect may be indirect
Protein name: Hypocretin neuropeptide precursor

Proteins and sites reported downstream:
1. KDR: Tyr1175 [Sparser; PMID 17110601]
2. PPP1R1B: Thr75 [Sparser; PMID 28257887]
3. STAT3: Tyr705 [Sparser; PMID 20307106]